A KEGG organism pathway
Organism: Carnobacterium viridans (Prokaryotes > Bacteria > Bacilli > Carnobacterium)
Projected from a reference pathway through KEGG orthologs, so not all of it need apply to this organism.

Reaction sequence 1 (genes listed for only part of it):
Step 1: D-Glucose 1-phosphate => UDP-glucose. UTP + D-Glucose 1-phosphate <=> Diphosphate + UDP-glucose (R00289, EC 2.7.7.9). Catalysed by UTP--glucose-1-phosphate uridylyltransferase: galU (LHA31_05200), galU (LHA31_11480).
Step 2: UDP-glucose => Amylose. Reaction R00292. No gene is listed for this step.
Step 3: From the substrate of step 1: D-Glucose 1-phosphate => ADP-glucose. ATP + D-Glucose 1-phosphate <=> Diphosphate + ADP-glucose (R00948, EC 2.7.7.27). Catalysed by glucose-1-phosphate adenylyltransferase: LHA31_10595, glgD (LHA31_10600).
Step 4: ADP-glucose => Amylose. Reaction R02421. No gene is listed for this step.
Step 5: Amylose <=> Starch (R02110, EC 2.4.1.18). Catalysed by 1,4-alpha-glucan branching enzyme: glgB (LHA31_10590).

Further reactions:
  Starch => D-Glucose 1-phosphate. Starch + Orthophosphate <=> Amylose + D-Glucose 1-phosphate (R02111, EC 2.4.1.1). Catalysed by pullulanase: LHA31_10615.
  D-Glucose 1-phosphate <=> D-Glucose 6-phosphate (R08639, EC 5.4.2.2). Catalysed by phosphoglucomutase: LHA31_05185.
  D-Glucose => D-Glucose 6-phosphate. ATP + D-Glucose <=> ADP + D-Glucose 6-phosphate (R00299, EC 2.7.1.2). Catalysed by glucokinase: LHA31_00255.
  beta-D-Glucose 1-phosphate <=> D-Glucose 6-phosphate (R11310, EC 5.4.2.6). Catalysed by beta-phosphoglucomutase: pgmB (LHA31_00870), pgmB (LHA31_12065).
  D-Glucose 6-phosphate <=> D-Fructose 6-phosphate (R00771, EC 5.3.1.9). Catalysed by glucose-6-phosphate isomerase: LHA31_04405.
  alpha,alpha'-Trehalose 6-phosphate => D-Glucose + D-Glucose 6-phosphate. H2O + alpha,alpha'-Trehalose 6-phosphate <=> D-Glucose + D-Glucose 6-phosphate (R00837, EC 3.2.1.122, 3.2.1.93). Catalysed by trehalose-6-phosphate hydrolase: treC (LHA31_06820); maltose-6'-phosphate glucosidase: LHA31_09015.
  alpha,alpha-Trehalose => alpha,alpha'-Trehalose 6-phosphate. alpha,alpha-Trehalose + Protein N(pi)-phospho-L-histidine <=> alpha,alpha'-Trehalose 6-phosphate + Protein histidine (R02780, EC 2.7.1.201). Catalysed by sugar PTS system EIIA component: LHA31_06675, LHA31_10670; trehalose PTS system EIIBC or EIIBCA component: treP (LHA31_06815).
  Cellobiose => D-Glucose. Cellobiose + H2O <=> 2 D-Glucose (R00306, EC 3.2.1.21). Catalysed by beta-glucosidase: LHA31_10665.
  Cellobiose => 6-Phospho-beta-D-glucosyl-(1,4)-D-glucose. Protein N(pi)-phospho-L-histidine + Cellobiose <=> Protein histidine + 6-Phospho-beta-D-glucosyl-(1,4)-D-glucose (R11172, EC 2.7.1.205). Catalysed by cellobiose PTS system EIIA component: LHA31_09435; cellobiose PTS system EIIB component: LHA31_09430; cellobiose PTS system EIIC component: celB (LHA31_04870), celB (LHA31_09415), LHA31_11720.
  6-Phospho-beta-D-glucosyl-(1,4)-D-glucose => D-Glucose 6-phosphate + D-Glucose. 6-Phospho-beta-D-glucosyl-(1,4)-D-glucose + H2O <=> D-Glucose + D-Glucose 6-phosphate (R00839, EC 3.2.1.86). Catalysed by 6-phospho-beta-glucosidase: LHA31_04875; 6-phospho-beta-glucosidase: LHA31_02190, LHA31_06020, ascB (LHA31_06025), LHA31_06375, LHA31_09410, LHA31_09440.
  Cellodextrin => Cellobiose + D-Glucose. Cellodextrin + (n-2) H2O <=> (n-2) D-Glucose + Cellobiose (R02887, EC 3.2.1.21). Catalysed by beta-glucosidase: LHA31_10665.
  Starch <=> Dextrin + Maltose (R02112, EC 3.2.1.1, 3.2.1.133). Catalysed by alpha-amylase: LHA31_06690; cyclomaltodextrinase / maltogenic alpha-amylase / neopullulanase: LHA31_12030.
  Maltose => D-Glucose. Maltose + H2O <=> 2 D-Glucose (R00028, EC 3.2.1.20). Catalysed by alpha-glucosidase: LHA31_12020, LHA31_12025.
  Maltose => D-Glucose + beta-D-Glucose 1-phosphate. Maltose + Orthophosphate <=> D-Glucose + beta-D-Glucose 1-phosphate (R01555, EC 2.4.1.8). Catalysed by maltose phosphorylase: LHA31_00875, LHA31_12060.
  Maltose => Maltose 6'-phosphate. Protein N(pi)-phospho-L-histidine + Maltose <=> Protein histidine + Maltose 6'-phosphate (R04111, EC 2.7.1.208). Catalysed by alpha-glucoside PTS system EIICB component: LHA31_09010; sugar PTS system EIIA component: LHA31_06675, LHA31_10670; maltose/glucose PTS system EIICB component: LHA31_09470, ptsG (LHA31_10475).
  Maltose 6'-phosphate => D-Glucose + D-Glucose 6-phosphate. H2O + Maltose 6'-phosphate <=> D-Glucose + D-Glucose 6-phosphate (R00838, EC 3.2.1.122). Catalysed by maltose-6'-phosphate glucosidase: LHA31_09015.
  Maltose 6'-phosphate => Maltose. Maltose 6'-phosphate + H2O <=> Maltose + Orthophosphate (R10486, EC 3.1.3.90). Catalysed by maltose 6'-phosphate phosphatase: LHA31_00885.
  Cyclomaltodextrin => Maltodextrin. Cyclomaltodextrin + H2O <=> Maltodextrin (R03122, EC 3.2.1.54). Catalysed by cyclomaltodextrinase / maltogenic alpha-amylase / neopullulanase: LHA31_12030.
  Maltodextrin => Maltose. Maltodextrin + H2O <=> Maltose (R11262, EC 3.2.1.1, 3.2.1.133). Catalysed by alpha-amylase: LHA31_06690; cyclomaltodextrinase / maltogenic alpha-amylase / neopullulanase: LHA31_12030.
  Sucrose => D-Glucose + D-Fructose. Sucrose + H2O <=> D-Fructose + D-Glucose (R00801, EC 3.2.1.20, 3.2.1.26). Catalysed by alpha-glucosidase: LHA31_12020, LHA31_12025; beta-fructofuranosidase: LHA31_09395, LHA31_12530.
  D-Fructose => D-Fructose 6-phosphate. ATP + D-Fructose <=> ADP + D-Fructose 6-phosphate (R00760, EC 2.7.1.4). Catalysed by fructokinase: LHA31_09355.
  Sucrose => Sucrose 6-phosphate. Sucrose + Protein N(pi)-phospho-L-histidine <=> Sucrose 6-phosphate + Protein histidine (R00811, EC 2.7.1.211). Catalysed by sucrose PTS system EIIBCA or EIIBC component: LHA31_09390, LHA31_12525.
  Sucrose 6-phosphate => D-Fructose + D-Glucose 6-phosphate. Sucrose 6-phosphate + H2O <=> D-Fructose + D-Glucose 6-phosphate (R03921, EC 3.2.1.26). Catalysed by beta-fructofuranosidase: LHA31_09395, LHA31_12530.
  beta-D-Glucoside => D-Glucose. beta-D-Glucoside + H2O <=> D-Glucose + ROH (R03527, EC 3.2.1.21). Catalysed by beta-glucosidase: LHA31_10665.

Compounds on the reference map, across all species:
UDP-glucose; D-Glucose; D-Fructose 6-phosphate; Sucrose; D-Glucose 6-phosphate; D-Fructose; D-Glucose 1-phosphate; Cellobiose; Maltose; Isomaltose; Starch; Dextran; GDP-glucose; ADP-glucose; CDP-glucose; beta-D-Glucose 1-phosphate; alpha,alpha'-Trehalose 6-phosphate; Amylose; Dextrin; Cellulose; beta-D-Glucoside; 1,3-beta-D-Glucan; Cyclomaltodextrin; alpha,alpha-Trehalose; alpha-D-Glucose 1,6-bisphosphate; Levanbiose; Cellodextrin; Maltodextrin; Sucrose 6'-phosphate; Maltose 6'-phosphate; (2,1-beta-D-Fructosyl)n; 6-Phospho-beta-D-glucosyl-(1,4)-D-glucose; 3-Ketosucrose; Levan; 1-alpha-D-[(1->4)-alpha-D-Glucosyl](n-1)-alpha-D-glucopyranoside; Sucrose 6-phosphate; alpha-Maltose 1-phosphate

The pathway described above: Starch and sucrose metabolism - Carnobacterium viridans
KEGG pathway cvd00500
Class: Metabolism > Carbohydrate metabolism

Related pathways:
  Glycolysis / Gluconeogenesis; Amino sugar and nucleotide sugar metabolism
